Organism: Setaria italica
Source: MapMan bin assignment (PLAZA 5.0)

Genes assigned to this bin (2):
- Seita.1G218300
- Seita.9G009200

MapMan bin: Protein biosynthesis > organelle machinery > translation elongation > elongation factor (EF-Tu)
Identifier: 17.7.4.1
Parent bin: Protein biosynthesis > organelle machinery > translation elongation
